UDP-4-deoxy-4-formamido-beta-L-arabinose biosynthesis in Pseudomonas cerasi

Class: Nucleotide-sugar biosynthesis. Proteins placed by automatic annotation (unreviewed entries).

Sub-pathway: UDP-4-deoxy-4-formamido-beta-L-arabinose from UDP-alpha-D-glucuronate
Step 1 of 3: UDP-4-amino-4-deoxy-L-arabinose formyltransferase (EC 2.1.2.13); UDP-glucuronic acid oxidase (UDP-4-keto-hexauronic acid decarboxylating) (EC 1.1.1.305). Genes: arnA (PL963_02611, A0A193SS36)
  UDP-4-amino-4-deoxy-beta-L-arabinose + (6R)-10-formyltetrahydrofolate = UDP-4-deoxy-4-formamido-beta-L-arabinose + (6S)-5,6,7,8-tetrahydrofolate + H(+) [RHEA:24706]
  UDP-alpha-D-glucuronate + NAD(+) = UDP-beta-L-threo-pentopyranos-4-ulose + CO2 + NADH [RHEA:24702]
Step 2 of 3: UDP-4-amino-4-deoxy-L-arabinose aminotransferase (EC 2.6.1.87). Genes: arnB (PL963_02613, A0A193SPL8)
  UDP-4-amino-4-deoxy-beta-L-arabinose + 2-oxoglutarate = UDP-beta-L-threo-pentopyranos-4-ulose + L-glutamate [RHEA:24710]
